Folate biosynthesis in Desulfobulbus oralis HOT041ORNL

Genome GCF_002952055.1 (Thermodesulfobacteriota); 5 of 9 orthologous groups present.

- FolE2, GTP cyclohydrolase II (COG1469; EC 3.5.4.16): CAY53_RS02745 (WP_104935826.1, 248 aa), CAY53_RS12030 (WP_104937306.1, 249 aa)
- NIF3, GTP cyclohydrolase II (COG0327; EC 3.5.4.16): CAY53_RS06815 (WP_104936487.1, 272 aa)
- FolK, 7,8-dihydro-6-hydroxymethylpterin-pyrophosphokinase (COG0801; EC 2.7.6.3): CAY53_RS07950 (WP_104936661.1, 189 aa)
- FolP, Dihydropteroate synthase (COG0294; EC 2.5.1.15): CAY53_RS06250 (WP_219842616.1, 267 aa)
- FolC, Folylpolyglutamate synthase/Dihydrofolate synthase (COG0285; EC 6.3.2.12;EC 6.3.2.17): CAY53_RS02695 (WP_104935820.1, 428 aa)
Not found in this genome: FolE (COG0302), PhoA (COG1785), FolB (COG1539), FolA (COG0262)
